Galactose metabolism in Pullulanibacillus camelliae

Class: Carbohydrate metabolism. Proteins placed by automatic annotation (unreviewed entries).

Member: galactokinase (EC 2.7.1.6). Genes: galK (GCM10011391_25330, A0A8J2YIV4)
  alpha-D-galactose + ATP = alpha-D-galactose 1-phosphate + ADP + H(+) [RHEA:13553]
Member: UDP-glucose--hexose-1-phosphate uridylyltransferase (EC 2.7.7.12). Genes: galT (GCM10011391_25320, A0A8J3DW03)
  alpha-D-galactose 1-phosphate + UDP-alpha-D-glucose = alpha-D-glucose 1-phosphate + UDP-alpha-D-galactose [RHEA:13989]
Member: UDP-glucose 4-epimerase (EC 5.1.3.2). Genes: galE (GCM10011391_06540, A0A8J2VKT5), GCM10011391_25340 (A0A8J2YIY7)
  UDP-alpha-D-glucose = UDP-alpha-D-galactose [RHEA:22168]
